N(7)-methylguanine-tRNA biosynthesis in Bradyrhizobium stylosanthis

Class: tRNA modification. Proteins placed by automatic annotation (unreviewed entries).

Member: tRNA (guanine(46)-N(7))-methyltransferase (EC 2.1.1.33). Genes: trmB (FBZ96_101852, A0A560ECD5)
  guanosine(46) in tRNA + S-adenosyl-L-methionine = N(7)-methylguanosine(46) in tRNA + S-adenosyl-L-homocysteine [RHEA:42708]
